# A6HIJ2
Organism: Rattus norvegicus (translated from human by orthology)
Identifier: A6HIJ2

Regulation collected from pathway and interaction resources:
Abl1 acts on A6HIJ2 [PhosphoSite, REACH, iPTMnet; PMID 21690296, 24901011]
A6HIJ2 activates A6HIJ2 [SIGNOR; PMID 16386358]
Rps6ka3 acts on A6HIJ2 [PhosphoSite; PMID 29133416]
Sp1 (Transcription factor Sp1) activates A6HIJ2 [SPIKE; PMID 17705132]
Signalling regulators without a cited paper, each activates A6HIJ2: A0A8I5ZPS7, A6HDP1, Il12rb1, Il12rb2, Jak2, Tyk2 [Wang]
Signalling regulators without a cited paper, each inhibits A6HIJ2: Gata3 [KEGG, Wang]; Nr3c1, Tgfb1 [Wang]
F7FAC1 induces transcription of A6HIJ2 [ARACNe-GTEx, ExTRI, KEGG, TRRUST, DoRothEA confidence A; PMID 17575072, 19923468]
Ikzf1 induces transcription of A6HIJ2 [ExTRI, NTNU.Curated; PMID 19923223]
Nfkb1 induces transcription of A6HIJ2 [ENCODE-distal, KEGG, TRRUST, DoRothEA confidence A; PMID 17407192]
Prdm1 represses transcription of A6HIJ2 [ExTRI, NTNU.Curated; PMID 18684923]
Rbpj induces transcription of A6HIJ2 [TFactS; PMID 15991363]
Rela induces transcription of A6HIJ2 [KEGG, TRRUST, DoRothEA confidence A; PMID 17407192]
Sp1 (Transcription factor Sp1) induces transcription of A6HIJ2 [TRRUST, DoRothEA confidence D; PMID 17075044]
Tox2 induces transcription of A6HIJ2 [GOA, SIGNOR; PMID 25352127]
Yy1 represses transcription of A6HIJ2 [ENCODE-distal, ExTRI, NTNU.Curated, TFactS, DoRothEA confidence D; PMID 21272048]
Binding partners, no direction known: Fos [KEGG]; Jun [KEGG]; Nfatc1 [KEGG]; Terf1 [KEGG]